Bacterial cellulose biosynthesis in Pseudoxanthobacter soli DSM 19599

Class: Glycan metabolism. Proteins placed by automatic annotation (unreviewed entries).

Member: cellulose synthase (UDP-forming) (EC 2.4.1.12). Genes: SAMN02745172_03799 (A0A1M7ZQE2)
  [(1->4)-beta-D-glucosyl](n) + UDP-alpha-D-glucose = [(1->4)-beta-D-glucosyl](n+1) + UDP + H(+) [RHEA:19929]
Other members. Genes: SAMN02745172_03450 (A0A1M7ZPK0), SAMN02745172_03800 (A0A1M7ZQE5)
